MapMan bin: Carbohydrate metabolism > nucleotide sugar biosynthesis > UDP-D-glucuronic acid biosynthesis > myo-inositol oxidation pathway (MIOP)
Species: Vanilla planifolia
Database: MapMan bin assignment (PLAZA 5.0)
Identifier: 3.13.3.2
Parent bin: Carbohydrate metabolism > nucleotide sugar biosynthesis > UDP-D-glucuronic acid biosynthesis
Child terms with annotated genes: Carbohydrate metabolism > nucleotide sugar biosynthesis > UDP-D-glucuronic acid biosynthesis > myo-inositol oxidation pathway (MIOP) > myo-inositol oxygenase (3); Carbohydrate metabolism > nucleotide sugar biosynthesis > UDP-D-glucuronic acid biosynthesis > myo-inositol oxidation pathway (MIOP) > D-glucuronic acid kinase (2); Carbohydrate metabolism > nucleotide sugar biosynthesis > UDP-D-glucuronic acid biosynthesis > myo-inositol oxidation pathway (MIOP) > multifunctional UDP-monosaccharide pyrophosphorylase (4)

Carbohydrate metabolism > nucleotide sugar biosynthesis > UDP-D-glucuronic acid biosynthesis > myo-inositol oxidation pathway (MIOP) > myo-inositol oxygenase (3):
HPP92_002890, HPP92_002879, HPP92_002821

Carbohydrate metabolism > nucleotide sugar biosynthesis > UDP-D-glucuronic acid biosynthesis > myo-inositol oxidation pathway (MIOP) > D-glucuronic acid kinase (2):
- HPP92_026990
- HPP92_015407

Carbohydrate metabolism > nucleotide sugar biosynthesis > UDP-D-glucuronic acid biosynthesis > myo-inositol oxidation pathway (MIOP) > multifunctional UDP-monosaccharide pyrophosphorylase (4):
HPP92_009336, HPP92_005775, HPP92_005816, HPP92_005823
